MapMan bin: Vesicle trafficking > exocytic trafficking > secretory vesicle trafficking > ECHIDNA-YIP trafficking complex > component YIP4
Species: Triticum dicoccoides
Database: MapMan bin assignment (PLAZA 5.0)
Identifier: 22.5.3.2.2
Parent bin: Vesicle trafficking > exocytic trafficking > secretory vesicle trafficking > ECHIDNA-YIP trafficking complex

Genes assigned to this bin (4):
- TRIDC3AG054360
- TRIDC3BG061010
- TRIDC1BG046100
- LOC119304304 (protein YIPF6 homolog)
